5-phospho-alpha-D-ribose 1-diphosphate biosynthesis in Paenibacillus macerans

Class: Metabolic intermediate biosynthesis. Proteins placed by automatic annotation (unreviewed entries).

Sub-pathway: 5-phospho-alpha-D-ribose 1-diphosphate from D-ribose 5-phosphate (route I)
Step 1 of 1: ribose-phosphate diphosphokinase (EC 2.7.6.1). Genes: prs (DJ90_6279, A0A090XTU0)
  D-ribose 5-phosphate + ATP = 5-phospho-alpha-D-ribose 1-diphosphate + AMP + H(+) [RHEA:15609]

Not placed at a step:
Member: phosphopentomutase (EC 5.4.2.7). Genes: deoB (DJ90_3094, A0A090ZG52)
  2-deoxy-alpha-D-ribose 1-phosphate = 2-deoxy-D-ribose 5-phosphate [RHEA:27658]
  alpha-D-ribose 1-phosphate = D-ribose 5-phosphate [RHEA:18793]
